One subsystem of AGORA2 Klebsiella pneumoniae CHS222, a genome-scale metabolic model of Klebsiella pneumoniae CHS222, version 2.01: 441 reactions (part 1 of 2).
Reactions are grouped by the subsystem they have in other AGORA2 strains.

1. (S)-propane-1,2-diol diffusion extracellular to periplasm
   (S)-propane-1,2-diol [extracellular] <=> (S)-propane-1,2-diol [periplasm]

2. S-Propane-1,2-diol facilitated transport, periplasmatic
   (S)-propane-1,2-diol [periplasm] <=> (S)-propane-1,2-diol [cytoplasm]

3. Propane-1,3-diol diffusion extracellular to periplasm
   Propane-1,3-diol [extracellular] <=> Propane-1,3-diol [periplasm]

4. 1,3-propanediol transporter via diffusion, periplasmatic
   Propane-1,3-diol [periplasm] <=> Propane-1,3-diol [cytoplasm]

5. 1,5-Diaminopentane diffusion extracellular to periplasm
   1,5-Diaminopentane [extracellular] <=> 1,5-Diaminopentane [periplasm]

6. Lysine/Cadaverine antiporter, periplasmatic
   1,5-Diaminopentane [cytoplasm] + H+ [periplasm] + L-lysine [periplasm] <=> 1,5-Diaminopentane [periplasm] + H+ [cytoplasm] + L-lysine [cytoplasm]

7. L-lysine reversible transport via proton symport, periplasmatic
   H+ [periplasm] + L-lysine [periplasm] <=> H+ [cytoplasm] + L-lysine [cytoplasm]

8. L-lysine transport out via proton antiport (cytoplasm to extracellular), periplasmatic
   H+ [periplasm] + L-lysine [cytoplasm] => H+ [cytoplasm] + L-lysine [periplasm]

9. L-lysine diffusion extracellular to periplasm
   L-lysine [extracellular] <=> L-lysine [periplasm]

10. L-lysine transport via ABC system, periplasmatic, EC 3.6.3.21
   ATP [cytoplasm] + H2O [cytoplasm] + L-lysine [periplasm] => ADP [cytoplasm] + H+ [cytoplasm] + L-lysine [cytoplasm] + phosphate [cytoplasm]

11. 1,5-Diaminopentane (cadaverine) export, periplasmatic
   1,5-Diaminopentane [cytoplasm] => 1,5-Diaminopentane [periplasm]

12. meso-2,6-Diaminoheptanedioate diffusion extracellular to periplasm
   meso-2,6-Diaminoheptanedioate [extracellular] <=> meso-2,6-Diaminoheptanedioate [periplasm]

13. meso-2,6-Diaminoheptanedioate transport via proton symport, reversible, periplasmatic
   meso-2,6-Diaminoheptanedioate [periplasm] + H+ [periplasm] <=> meso-2,6-Diaminoheptanedioate [cytoplasm] + H+ [cytoplasm]

14. (3,4-dihydroxyphenyl)acetate diffusion extracellular to periplasm
   (3,4-dihydroxyphenyl)acetate [extracellular] <=> (3,4-dihydroxyphenyl)acetate [periplasm]

15. (3,4-dihydroxyphenyl)acetate transport in via proton symport reversible, periplasmatic
   (3,4-dihydroxyphenyl)acetate [periplasm] + H+ [periplasm] <=> (3,4-dihydroxyphenyl)acetate [cytoplasm] + H+ [cytoplasm]

16. 3-Hydroxyphenylacetate diffusion extracellular to periplasm
   3-Hydroxyphenylacetate [extracellular] <=> 3-Hydroxyphenylacetate [periplasm]

17. 3-Hydroxyphenylacetate transport in via proton symport reversible, periplasmatic
   3-Hydroxyphenylacetate [periplasm] + H+ [periplasm] <=> 3-Hydroxyphenylacetate [cytoplasm] + H+ [cytoplasm]

18. 4-Aminobutanoate diffusion extracellular to periplasm
   4-Aminobutanoate [extracellular] <=> 4-Aminobutanoate [periplasm]

19. Transport of 4-Aminobutyrate  via Proton Symport, Reversible, periplasmatic
   4-Aminobutanoate [periplasm] + H+ [periplasm] <=> 4-Aminobutanoate [cytoplasm] + H+ [cytoplasm]

20. (4-hydroxyphenyl)acetaldehyde diffusion extracellular to periplasm
   (4-hydroxyphenyl)acetaldehyde [extracellular] <=> (4-hydroxyphenyl)acetaldehyde [periplasm]

21. (4-hydroxyphenyl)acetaldehyde transport in via proton symport reversible, periplasmatic
   (4-hydroxyphenyl)acetaldehyde [periplasm] + H+ [periplasm] <=> (4-hydroxyphenyl)acetaldehyde [cytoplasm] + H+ [cytoplasm]

22. L-arabinitol diffusion extracellular to periplasm
   L-arabinitol [extracellular] <=> L-arabinitol [periplasm]

23. L-Arabitol Transport in via Proton Symporter, periplasmatic
   L-arabinitol [periplasm] + H+ [periplasm] <=> L-arabinitol [cytoplasm] + H+ [cytoplasm]

24. acetaldehyde diffusion extracellular to periplasm
   Acetaldehyde [extracellular] <=> Acetaldehyde [periplasm]

25. Acetaldehyde Reversible Transport, periplasmatic
   Acetaldehyde [periplasm] <=> Acetaldehyde [cytoplasm]

26. N-acetyl-D-glucosamine diffusion extracellular to periplasm
   N-acetyl-D-glucosamine [extracellular] <=> N-acetyl-D-glucosamine [periplasm]

27. N-Acetyl-D-glucosamine transport via PEP:Pyr PTS, periplasmatic
   N-acetyl-D-glucosamine [periplasm] + Phosphoenolpyruvate [cytoplasm] => N-acetyl-D-glucosamine 6-phosphate(2-) [cytoplasm] + Pyruvate [cytoplasm]

28. (R)-Acetoin diffusion extracellular to periplasm
   (R)-Acetoin [extracellular] <=> (R)-Acetoin [periplasm]

29. R acetoin diffusion, periplasmatic
   (R)-Acetoin [periplasm] <=> (R)-Acetoin [cytoplasm]

30. acetate diffusion extracellular to periplasm
   Acetate [extracellular] <=> Acetate [periplasm]

31. acetate transporter, periplasmatic
   Acetate [periplasm] <=> Acetate [cytoplasm]

32. Adenosine diffusion extracellular to periplasm
   Adenosine [extracellular] <=> Adenosine [periplasm]

33. Adenosine Transport Cnt3, periplasmatic
   Adenosine [periplasm] + H+ [periplasm] <=> Adenosine [cytoplasm] + H+ [cytoplasm]

34. Adenosylcobalamin diffusion extracellular to periplasm
   Adenosylcobalamin [extracellular] <=> Adenosylcobalamin [periplasm]

35. Adenosylcobalamin transport via ABC system, periplasmatic
   Adenosylcobalamin [periplasm] + ATP [cytoplasm] + H2O [cytoplasm] => Adenosylcobalamin [cytoplasm] + ADP [cytoplasm] + H+ [cytoplasm] + phosphate [cytoplasm]

36. Release of B12 by SIMPle Diffusion, periplasmatic
   Adenosylcobalamin [cytoplasm] => Adenosylcobalamin [periplasm]

37. 2-Oxoglutarate diffusion extracellular to periplasm
   2-Oxoglutarate [extracellular] <=> 2-Oxoglutarate [periplasm]

38. 2-oxoglutarate reversible transport via symport, periplasmatic
   2-Oxoglutarate [periplasm] + H+ [periplasm] <=> 2-Oxoglutarate [cytoplasm] + H+ [cytoplasm]

39. L-alanyl-L-aspartate diffusion extracellular to periplasm
   L-alanyl-L-aspartate [extracellular] <=> L-alanyl-L-aspartate [periplasm]

40. L-alanyl-L-aspartate transport via ABC system, periplasmatic
   L-alanyl-L-aspartate [periplasm] + ATP [cytoplasm] + H2O [cytoplasm] => ADP [cytoplasm] + L-alanyl-L-aspartate [cytoplasm] + H+ [cytoplasm] + phosphate [cytoplasm]

41. L-alanyl-L-glutamine diffusion extracellular to periplasm
   L-alanyl-L-glutamine [extracellular] <=> L-alanyl-L-glutamine [periplasm]

42. L-alanyl-L-glutamine transport via ABC system, periplasmatic
   L-alanyl-L-glutamine [periplasm] + ATP [cytoplasm] + H2O [cytoplasm] => ADP [cytoplasm] + L-alanyl-L-glutamine [cytoplasm] + H+ [cytoplasm] + phosphate [cytoplasm]

43. L-alanyl-L-glutamate diffusion extracellular to periplasm
   L-alanyl-L-glutamate [extracellular] <=> L-alanyl-L-glutamate [periplasm]

44. L-alanyl-L-glutamate transport via ABC system, periplasmatic
   L-alanyl-L-glutamate [periplasm] + ATP [cytoplasm] + H2O [cytoplasm] => ADP [cytoplasm] + L-alanyl-L-glutamate [cytoplasm] + H+ [cytoplasm] + phosphate [cytoplasm]

45. L-alanylglycine diffusion extracellular to periplasm
   L-alanylglycine [extracellular] <=> L-alanylglycine [periplasm]

46. L-alanylglycine transport via ABC system, periplasmatic
   L-alanylglycine [periplasm] + ATP [cytoplasm] + H2O [cytoplasm] => ADP [cytoplasm] + L-alanylglycine [cytoplasm] + H+ [cytoplasm] + phosphate [cytoplasm]

47. L-alanyl-L-histidine diffusion extracellular to periplasm
   L-alanyl-L-histidine [extracellular] <=> L-alanyl-L-histidine [periplasm]

48. L-alanyl-L-histidine transport via ABC system, periplasmatic
   L-alanyl-L-histidine [periplasm] + ATP [cytoplasm] + H2O [cytoplasm] => ADP [cytoplasm] + L-alanyl-L-histidine [cytoplasm] + H+ [cytoplasm] + phosphate [cytoplasm]

49. L-alanyl-L-leucine diffusion extracellular to periplasm
   L-alanyl-L-leucine [extracellular] <=> L-alanyl-L-leucine [periplasm]

50. L-alanyl-L-leucine transport via ABC system, periplasmatic
   L-alanyl-L-leucine [periplasm] + ATP [cytoplasm] + H2O [cytoplasm] => ADP [cytoplasm] + L-alanyl-L-leucine [cytoplasm] + H+ [cytoplasm] + phosphate [cytoplasm]

51. L-alanyl-L-threonine diffusion extracellular to periplasm
   L-alanyl-L-threonine [extracellular] <=> L-alanyl-L-threonine [periplasm]

52. L-alanyl-L-threonine transport via ABC system, periplasmatic
   L-alanyl-L-threonine [periplasm] + ATP [cytoplasm] + H2O [cytoplasm] => ADP [cytoplasm] + L-alanyl-L-threonine [cytoplasm] + H+ [cytoplasm] + phosphate [cytoplasm]

53. D-alanine diffusion extracellular to periplasm
   D-alanine [extracellular] <=> D-alanine [periplasm]

54. D-Alanine Transport via Proton Symport, periplasmatic
   D-alanine [periplasm] + H+ [periplasm] <=> D-alanine [cytoplasm] + H+ [cytoplasm]

55. L-alanine diffusion extracellular to periplasm
   L-alanine [extracellular] <=> L-alanine [periplasm]

56. L-Alanine Reversible Transport via Proton Symport, periplasmatic
   L-alanine [periplasm] + H+ [periplasm] <=> L-alanine [cytoplasm] + H+ [cytoplasm]

57. Allantoin diffusion extracellular to periplasm
   Allantoin [extracellular] <=> Allantoin [periplasm]

58. Allatoin transport in via proton symport, periplasmatic
   Allantoin [periplasm] + H+ [periplasm] <=> Allantoin [cytoplasm] + H+ [cytoplasm]

59. L-arabinose diffusion extracellular to periplasm
   L-arabinose [extracellular] <=> L-arabinose [periplasm]

60. L-arabinose transport via ABC system, periplasmatic, EC 3.6.3.17
   L-arabinose [periplasm] + ATP [cytoplasm] + H2O [cytoplasm] => ADP [cytoplasm] + L-arabinose [cytoplasm] + H+ [cytoplasm] + phosphate [cytoplasm]

61. Arbutin diffusion extracellular to periplasm
   Arbutin [extracellular] <=> Arbutin [periplasm]

62. arbutin transport via PEP:Pyr PTS, periplasmatic
   Arbutin [periplasm] + Phosphoenolpyruvate [cytoplasm] => Arbutin 6-phosphate [cytoplasm] + Pyruvate [cytoplasm]

63. L-arginine diffusion extracellular to periplasm
   L-arginine [extracellular] <=> L-arginine [periplasm]

64. L-arginine transport via ABC system, periplasmatic, EC 3.6.3.21
   L-arginine [periplasm] + ATP [cytoplasm] + H2O [cytoplasm] => ADP [cytoplasm] + L-arginine [cytoplasm] + H+ [cytoplasm] + phosphate [cytoplasm]

65. Y+Lat2 Utilized Transport, periplasmatic
   L-arginine [periplasm] + Ornithine [cytoplasm] <=> L-arginine [cytoplasm] + Ornithine [periplasm]

66. ornithine transport via ABC system, periplasmatic, EC 3.6.3.21
   ATP [cytoplasm] + H2O [cytoplasm] + Ornithine [periplasm] => ADP [cytoplasm] + H+ [cytoplasm] + Ornithine [cytoplasm] + phosphate [cytoplasm]

67. Ornithine diffusion extracellular to periplasm
   Ornithine [extracellular] <=> Ornithine [periplasm]

68. arsenite diffusion extracellular to periplasm
   arsenite [extracellular] <=> arsenite [periplasm]

69. arsenite transport via diffusion, periplasmatic
   arsenite [periplasm] <=> arsenite [cytoplasm]

70. arsenate diffusion extracellular to periplasm
   arsenate [extracellular] <=> arsenate [periplasm]

71. Arsenate transport via permease, periplasmatic
   arsenate [periplasm] <=> arsenate [cytoplasm]

72. L-aspartate diffusion extracellular to periplasm
   L-aspartate [extracellular] <=> L-aspartate [periplasm]

73. L-aspartate transport via ABC system, periplasmatic, EC 3.6.3.21
   L-aspartate [periplasm] + ATP [cytoplasm] + H2O [cytoplasm] => ADP [cytoplasm] + L-aspartate [cytoplasm] + H+ [cytoplasm] + phosphate [cytoplasm]

74. Aspartate transport via proton symport (2 H) irreversible, periplasmatic
   L-aspartate [periplasm] + 2 H+ [periplasm] => L-aspartate [cytoplasm] + 2 H+ [cytoplasm]

75. L-asparate transport via proton symport (3 H), periplasmatic
   L-aspartate [periplasm] + 3 H+ [periplasm] => L-aspartate [cytoplasm] + 3 H+ [cytoplasm]

76. (R)-3-hydroxybutyrate diffusion extracellular to periplasm
   (R)-3-hydroxybutyrate [extracellular] <=> (R)-3-hydroxybutyrate [periplasm]

77. Transport of (R)-3-hydroxybutanoate [extraorganism-cytosol](passive), periplasmatic
   (R)-3-hydroxybutyrate [periplasm] <=> (R)-3-hydroxybutyrate [cytoplasm]

78. R 2 3 Butanediol diffusion extracellular to periplasm
   R R 2 3 Butanediol [extracellular] <=> R R 2 3 Butanediol [periplasm]

79. R R butanediol transport inout via diffusion reversible, periplasmatic
   R R 2 3 Butanediol [cytoplasm] <=> R R 2 3 Butanediol [periplasm]

80. butanesulfonate diffusion extracellular to periplasm
   butanesulfonate [extracellular] <=> butanesulfonate [periplasm]

81. butanesulfonate transport via ABC system, periplasmatic
   ATP [cytoplasm] + butanesulfonate [periplasm] + H2O [cytoplasm] => ADP [cytoplasm] + butanesulfonate [cytoplasm] + H+ [cytoplasm] + phosphate [cytoplasm]

82. Benzamide transport via proton symport, periplasm
   Benzamide [periplasm] + H+ [periplasm] <=> Benzamide [cytoplasm] + H+ [cytoplasm]

83. beta-glucuronidase reaction product export Benzoate, periplasmatic
   benzoate [cytoplasm] => benzoate [periplasm]

84. benzoate diffusion extracellular to periplasm
   benzoate [extracellular] <=> benzoate [periplasm]

85. calcium(2+) diffusion extracellular to periplasm, EC 3.6.3.8
   calcium(2+) [extracellular] <=> calcium(2+) [periplasm]

86. Calcium transport via proton antiport, irreversible, periplasmatic
   calcium(2+) [periplasm] + H+ [cytoplasm] => calcium(2+) [cytoplasm] + H+ [periplasm]

87. Cob(I)alamin diffusion extracellular to periplasm
   Cob(I)alamin [extracellular] <=> Cob(I)alamin [periplasm]

88. Cob(1)alamin transport via ABC system, periplasmatic, EC 3.6.3.33
   ATP [cytoplasm] + Cob(I)alamin [periplasm] + H2O [cytoplasm] => ADP [cytoplasm] + Cob(I)alamin [cytoplasm] + H+ [cytoplasm] + phosphate [cytoplasm]

89. Cobalamin secretion, periplasmatic
   Cob(I)alamin [cytoplasm] => Cob(I)alamin [periplasm]

90. Cob(II)alamin diffusion extracellular to periplasm
   Cob(II)alamin [extracellular] <=> Cob(II)alamin [periplasm]

91. Cob(II)alamin transport via ABC system, periplasmatic
   ATP [cytoplasm] + Cob(II)alamin [periplasm] + H2O [cytoplasm] => ADP [cytoplasm] + Cob(II)alamin [cytoplasm] + H+ [cytoplasm] + phosphate [cytoplasm]

92. cadmium transport out via ABC system, periplasmatic
   ATP [cytoplasm] + Cadmium [cytoplasm] + H2O [cytoplasm] => ADP [cytoplasm] + Cadmium [periplasm] + H+ [cytoplasm] + phosphate [cytoplasm]

93. Cadmium diffusion extracellular to periplasm
   Cadmium [extracellular] <=> Cadmium [periplasm]

94. cellobiose diffusion extracellular to periplasm
   cellobiose [extracellular] <=> cellobiose [periplasm]

95. cellobiose transport via PEPPyr PTS, periplasmatic
   cellobiose [periplasm] + Phosphoenolpyruvate [cytoplasm] => 6-Phospho-beta-D-glucosyl-(1,4)-D-glucose [cytoplasm] + Pyruvate [cytoplasm]

96. L-cysteinylglycine diffusion extracellular to periplasm
   L-cysteinylglycine [extracellular] <=> L-cysteinylglycine [periplasm]

97. L-cysteinylglycine transport via ABC system, periplasmatic
   ATP [cytoplasm] + L-cysteinylglycine [periplasm] + H2O [cytoplasm] => ADP [cytoplasm] + L-cysteinylglycine [cytoplasm] + H+ [cytoplasm] + phosphate [cytoplasm]

98. Choline diffusion extracellular to periplasm
   Choline [extracellular] <=> Choline [periplasm]

99. choline transport via proton symport, reversible, periplasmatic
   Choline [periplasm] + H+ [periplasm] <=> Choline [cytoplasm] + H+ [cytoplasm]

100. Citrate diffusion extracellular to periplasm
   Citrate [extracellular] <=> Citrate [periplasm]

101. citrate transport in via proton symport, periplasmatic
   Citrate [periplasm] + H+ [periplasm] => Citrate [cytoplasm] + H+ [cytoplasm]

102. iron (III) dicitrate transport via ABC system, periplasmatic
   ATP [cytoplasm] + 2 Citrate [periplasm] + Fe3+ [periplasm] + H2O [cytoplasm] => ADP [cytoplasm] + 2 Citrate [cytoplasm] + Fe3+ [cytoplasm] + H+ [cytoplasm] + phosphate [cytoplasm]

103. Chloride diffusion extracellular to periplasm
   Chloride [extracellular] <=> Chloride [periplasm]

104. Major Facilitator(MFS) TCDB:2.A.1.14.6, periplasmatic
   Chloride [periplasm] <=> Chloride [cytoplasm]

105. carbon dioxide diffusion extracellular to periplasm
   CO2 [extracellular] <=> CO2 [periplasm]

106. CO2 Transporter via Diffusion, periplasmatic
   CO2 [periplasm] <=> CO2 [cytoplasm]

107. Co2+ diffusion extracellular to periplasm
   Co2+ [extracellular] <=> Co2+ [periplasm]

108. cobalt transport in/out via permease (no H+), periplasmatic
   Co2+ [cytoplasm] <=> Co2+ [periplasm]

109. cytosine diffusion extracellular to periplasm
   cytosine [extracellular] <=> cytosine [periplasm]

110. cytosine transport in via proton symport, periplasmatic
   cytosine [periplasm] + H+ [periplasm] => cytosine [cytoplasm] + H+ [cytoplasm]

111. Cu2+ diffusion extracellular to periplasm
   Cu2+ [extracellular] <=> Cu2+ [periplasm]

112. Copper transport via ABC system, periplasmatic
   ATP [cytoplasm] + Cu2+ [periplasm] + H2O [cytoplasm] => ADP [cytoplasm] + Cu2+ [cytoplasm] + H+ [cytoplasm] + phosphate [cytoplasm]

113. Copper export via ATPase, periplasmatic
   ATP [cytoplasm] + Cu2+ [cytoplasm] + H2O [cytoplasm] => ADP [cytoplasm] + Cu2+ [periplasm] + H+ [cytoplasm] + phosphate [cytoplasm]

114. Cytidine diffusion extracellular to periplasm
   Cytidine [extracellular] <=> Cytidine [periplasm]

115. Cytidine Transport in via Proton Symport, Reversible, periplasmatic
   Cytidine [periplasm] + H+ [periplasm] <=> Cytidine [cytoplasm] + H+ [cytoplasm]

116. diacetyl transport out via proton antiport, periplasmatic
   Diacetyl [cytoplasm] + H+ [periplasm] => Diacetyl [periplasm] + H+ [cytoplasm]

117. Diacetyl diffusion extracellular to periplasm
   Diacetyl [extracellular] <=> Diacetyl [periplasm]

118. 2-deoxyadenosine diffusion extracellular to periplasm
   2-deoxyadenosine [extracellular] <=> 2-deoxyadenosine [periplasm]

119. deoxyadenosine transport in via proton symport reversible, periplasmatic
   2-deoxyadenosine [periplasm] + H+ [periplasm] <=> 2-deoxyadenosine [cytoplasm] + H+ [cytoplasm]

120. Deoxycytidine diffusion extracellular to periplasm
   Deoxycytidine [extracellular] <=> Deoxycytidine [periplasm]

121. deoxycytidine transport in via proton symport reversible, periplasmatic
   Deoxycytidine [periplasm] + H+ [periplasm] <=> Deoxycytidine [cytoplasm] + H+ [cytoplasm]

122. Deoxyguanosine diffusion extracellular to periplasm
   Deoxyguanosine [extracellular] <=> Deoxyguanosine [periplasm]

123. deoxyguanosine transport in via proton symport, periplasmatic
   Deoxyguanosine [periplasm] + H+ [periplasm] => Deoxyguanosine [cytoplasm] + H+ [cytoplasm]

124. 2,3-dihydroxicinnamic acid diffusion extracellular to periplasm
   2,3-dihydroxicinnamic acid [extracellular] <=> 2,3-dihydroxicinnamic acid [periplasm]

125. 2,3-dihydroxicinnamic acid transport in via proton symport reversible, periplasmatic
   2,3-dihydroxicinnamic acid [periplasm] + H+ [periplasm] <=> 2,3-dihydroxicinnamic acid [cytoplasm] + H+ [cytoplasm]

126. 3-(2,3-Dihydroxyphenyl)propanoate diffusion extracellular to periplasm
   3-(2,3-Dihydroxyphenyl)propanoate [extracellular] <=> 3-(2,3-Dihydroxyphenyl)propanoate [periplasm]

127. 3-(2,3-Dihydroxyphenyl)propanoate transport in via proton symport reversible, periplasmatic
   3-(2,3-Dihydroxyphenyl)propanoate [periplasm] + H+ [periplasm] <=> 3-(2,3-Dihydroxyphenyl)propanoate [cytoplasm] + H+ [cytoplasm]

128. Deoxyinosine diffusion extracellular to periplasm
   Deoxyinosine [extracellular] <=> Deoxyinosine [periplasm]

129. deoxyinosine transport in via proton symport, periplasmatic
   Deoxyinosine [periplasm] + H+ [periplasm] => Deoxyinosine [cytoplasm] + H+ [cytoplasm]

130. 2-deoxy-D-ribose diffusion extracellular to periplasm
   2-deoxy-D-ribose [extracellular] <=> 2-deoxy-D-ribose [periplasm]

131. Deoxyribose transport via ABC system, periplasmatic
   ATP [cytoplasm] + 2-deoxy-D-ribose [periplasm] + H2O [cytoplasm] => ADP [cytoplasm] + 2-deoxy-D-ribose [cytoplasm] + H+ [cytoplasm] + phosphate [cytoplasm]

132. Deoxyuridine diffusion extracellular to periplasm
   Deoxyuridine [extracellular] <=> Deoxyuridine [periplasm]

133. deoxyuridine transport in via proton symport, periplasmatic
   Deoxyuridine [periplasm] + H+ [periplasm] => Deoxyuridine [cytoplasm] + H+ [cytoplasm]

134. etha[c] diffusion extracellular to periplasm
   Ethanolamine [extracellular] <=> Ethanolamine [periplasm]

135. Ethanolamine transport in via proton symport, periplasmatic
   Ethanolamine [periplasm] + H+ [periplasm] => Ethanolamine [cytoplasm] + H+ [cytoplasm]

136. ethanesulfonate diffusion extracellular to periplasm
   ethanesulfonate [extracellular] <=> ethanesulfonate [periplasm]

137. ethanesulfonate transport via ABC system, periplasmatic
   ATP [cytoplasm] + ethanesulfonate [periplasm] + H2O [cytoplasm] => ADP [cytoplasm] + ethanesulfonate [cytoplasm] + H+ [cytoplasm] + phosphate [cytoplasm]

138. ethanol diffusion extracellular to periplasm
   Ethanol [extracellular] <=> Ethanol [periplasm]

139. ethanol reversible transport via proton symport, periplasmatic
   Ethanol [periplasm] + H+ [periplasm] <=> Ethanol [cytoplasm] + H+ [cytoplasm]

140. formaldehyde diffusion extracellular to periplasm
   formaldehyde [extracellular] <=> formaldehyde [periplasm]

141. Free Diffusion, periplasmatic
   formaldehyde [periplasm] <=> formaldehyde [cytoplasm]

142. Fe2+ diffusion extracellular to periplasm
   Fe2+ [extracellular] <=> Fe2+ [periplasm]

143. iron (II) transport via ABC system, periplasmatic
   ATP [cytoplasm] + Fe2+ [periplasm] + H2O [cytoplasm] => ADP [cytoplasm] + Fe2+ [cytoplasm] + H+ [cytoplasm] + phosphate [cytoplasm]

144. Fe3+ diffusion extracellular to periplasm
   Fe3+ [extracellular] <=> Fe3+ [periplasm]

145. iron (III) transport via ABC system, periplasmatic, EC 3.6.3.30
   ATP [cytoplasm] + Fe3+ [periplasm] + H2O [cytoplasm] => ADP [cytoplasm] + Fe3+ [cytoplasm] + H+ [cytoplasm] + phosphate [cytoplasm]

146. iron III transport, periplasmatic
   Fe3+ [periplasm] => Fe3+ [cytoplasm]

147. Ferrichrome diffusion extracellular to periplasm
   Ferrichrome [extracellular] <=> Ferrichrome [periplasm]

148. Ferrichrome transport via ABC module, periplasmatic, EC 3.6.3.34
   ATP [cytoplasm] + Ferrichrome [periplasm] + H2O [cytoplasm] => ADP [cytoplasm] + Ferrichrome [cytoplasm] + H+ [cytoplasm] + phosphate [cytoplasm]

149. Formate diffusion extracellular to periplasm
   Formate [extracellular] <=> Formate [periplasm]

150. formate transport in via proton symport, periplasmatic
   Formate [periplasm] + H+ [periplasm] <=> Formate [cytoplasm] + H+ [cytoplasm]

151. D-Fructose diffusion extracellular to periplasm
   D-Fructose [extracellular] <=> D-Fructose [periplasm]

152. D-fructose transport via PEP:Pyr PTS, periplasmatic
   D-Fructose [periplasm] + Phosphoenolpyruvate [cytoplasm] => D-Fructose 1-phosphate [cytoplasm] + Pyruvate [cytoplasm]

153. Transport of D-Fructose via Uniport, periplasmatic
   D-Fructose [periplasm] <=> D-Fructose [cytoplasm]

154. L-Fucose 1-phosphate diffusion extracellular to periplasm
   L-Fucose 1-phosphate [extracellular] <=> L-Fucose 1-phosphate [periplasm]

155. Fucose 1-phosphate transport via phosphate antiport, periplasmatic
   L-Fucose 1-phosphate [periplasm] + 2 phosphate [cytoplasm] <=> L-Fucose 1-phosphate [cytoplasm] + 2 phosphate [periplasm]

156. L-fucose diffusion extracellular to periplasm
   L-fucose [extracellular] <=> L-fucose [periplasm]

157. L-fucose transport via proton symport (2 per proton), periplasmatic
   2 L-fucose [periplasm] + H+ [periplasm] <=> 2 L-fucose [cytoplasm] + H+ [cytoplasm]

158. Fumarate diffusion extracellular to periplasm
   Fumarate [extracellular] <=> Fumarate [periplasm]

159. Fumarate transport via proton symport (2 H), periplasmatic
   Fumarate [periplasm] + 2 H+ [periplasm] => Fumarate [cytoplasm] + 2 H+ [cytoplasm]

160. Fumarate transport via diffusion, periplasmatic
   Fumarate [cytoplasm] <=> Fumarate [periplasm]

161. D-Glucose 6-phosphate diffusion extracellular to periplasm
   D-Glucose 6-phosphate [extracellular] <=> D-Glucose 6-phosphate [periplasm]

162. Glucose-6-phosphate transport via phosphate antiport, periplasmatic
   D-Glucose 6-phosphate [periplasm] + 2 phosphate [cytoplasm] => D-Glucose 6-phosphate [cytoplasm] + 2 phosphate [periplasm]

163. D-Galactonate diffusion extracellular to periplasm
   D-Galactonate [extracellular] <=> D-Galactonate [periplasm]

164. D-galactonate transport via proton symport, reversible, periplasmatic
   D-Galactonate [periplasm] + H+ [periplasm] <=> D-Galactonate [cytoplasm] + H+ [cytoplasm]

165. D-Galactarate diffusion extracellular to periplasm
   D-Galactarate [extracellular] <=> D-Galactarate [periplasm]

166. galactarate transport in via proton symport, periplasmatic
   D-Galactarate [periplasm] + H+ [periplasm] <=> D-Galactarate [cytoplasm] + H+ [cytoplasm]

167. galactitol diffusion extracellular to periplasm
   galactitol [extracellular] <=> galactitol [periplasm]

168. Galactitol transport via PEP:Pyr PTS, periplasmatic
   galactitol [periplasm] + Phosphoenolpyruvate [cytoplasm] => Galactitol 1-phosphate [cytoplasm] + Pyruvate [cytoplasm]

169. galacturonate transport in via proton symport, periplasmatic
   D-Galacturonate [cytoplasm] + H+ [cytoplasm] <=> D-Galacturonate [periplasm] + H+ [periplasm]

170. D-Galacturonate diffusion extracellular to periplasm
   D-Galacturonate [extracellular] <=> D-Galacturonate [periplasm]

171. D-Galactose diffusion extracellular to periplasm
   D-Galactose [extracellular] <=> D-Galactose [periplasm]

172. D-galactose transport via ABC system, periplasmatic, EC 3.6.3.17
   ATP [cytoplasm] + D-Galactose [periplasm] + H2O [cytoplasm] => ADP [cytoplasm] + D-Galactose [cytoplasm] + H+ [cytoplasm] + phosphate [cytoplasm]

173. D-Galactose Transport via Proton Symport, periplasmatic
   D-Galactose [periplasm] + 2 H+ [periplasm] <=> D-Galactose [cytoplasm] + 2 H+ [cytoplasm]

174. D-Glucosamine diffusion extracellular to periplasm
   D-Glucosamine [extracellular] <=> D-Glucosamine [periplasm]

175. D-glucosamine transport via PEP:Pyr PTS, periplasmatic
   D-Glucosamine [periplasm] + Phosphoenolpyruvate [cytoplasm] => D-Glucosamine 6-phosphate [cytoplasm] + Pyruvate [cytoplasm]

176. glycolaldehyde diffusion extracellular to periplasm
   glycolaldehyde [extracellular] <=> glycolaldehyde [periplasm]

177. Glycoaldehydye reversible transport, periplasmatic
   glycolaldehyde [periplasm] <=> glycolaldehyde [cytoplasm]

178. D-gluconate diffusion extracellular to periplasm
   D-gluconate [extracellular] <=> D-gluconate [periplasm]

179. D-gluconate transport via proton symport, reversible, periplasmatic
   D-gluconate [periplasm] + H+ [periplasm] <=> D-gluconate [cytoplasm] + H+ [cytoplasm]

180. D-glucarate(2-) diffusion extracellular to periplasm
   D-glucarate(2-) [extracellular] <=> D-glucarate(2-) [periplasm]

181. glucarate transport in via proton symport, periplasmatic
   D-glucarate(2-) [periplasm] + H+ [periplasm] <=> D-glucarate(2-) [cytoplasm] + H+ [cytoplasm]

182. D-glucuronate diffusion extracellular to periplasm
   D-glucuronate [extracellular] <=> D-glucuronate [periplasm]

183. glucuronate transport in via proton symport, periplasmatic
   D-glucuronate [periplasm] + H+ [periplasm] <=> D-glucuronate [cytoplasm] + H+ [cytoplasm]

184. D-glucose diffusion extracellular to periplasm
   D-glucose [extracellular] <=> D-glucose [periplasm]

185. D-glucose transport via ABC system, periplasmatic, EC 3.6.3.17
   ATP [cytoplasm] + D-glucose [periplasm] + H2O [cytoplasm] => ADP [cytoplasm] + D-glucose [cytoplasm] + H+ [cytoplasm] + phosphate [cytoplasm]

186. D-glucose transport via PEP:Pyr PTS, periplasmatic
   D-glucose [periplasm] + Phosphoenolpyruvate [cytoplasm] => D-Glucose 6-phosphate [cytoplasm] + Pyruvate [cytoplasm]

187. D-glucose transport in via proton symport, periplasmatic
   D-glucose [periplasm] + H+ [periplasm] => D-glucose [cytoplasm] + H+ [cytoplasm]

188. L-glutamine diffusion extracellular to periplasm
   L-glutamine [extracellular] <=> L-glutamine [periplasm]

189. L-glutamine transport via ABC system, periplasmatic, EC 3.6.3.21
   ATP [cytoplasm] + L-glutamine [periplasm] + H2O [cytoplasm] => ADP [cytoplasm] + L-glutamine [cytoplasm] + H+ [cytoplasm] + phosphate [cytoplasm]

190. L-glutamate diffusion extracellular to periplasm
   L-glutamate [extracellular] <=> L-glutamate [periplasm]

191. L-glutamate transport via ABC system, periplasmatic, EC 3.6.3.21
   ATP [cytoplasm] + L-glutamate [periplasm] + H2O [cytoplasm] => ADP [cytoplasm] + L-glutamate [cytoplasm] + H+ [cytoplasm] + phosphate [cytoplasm]

192. L-glutamate transport via proton symport, reversible, periplasmatic
   L-glutamate [periplasm] + H+ [periplasm] <=> L-glutamate [cytoplasm] + H+ [cytoplasm]

193. Major Facilitator (Mfs) Tcdb:2.A.18.6.3, periplasmatic
   L-glutamate [periplasm] + Sodium [periplasm] => L-glutamate [cytoplasm] + Sodium [cytoplasm]

194. Glycyl-L-asparagine diffusion extracellular to periplasm
   Glycyl-L-asparagine [extracellular] <=> Glycyl-L-asparagine [periplasm]

195. Glycyl-L-asparagine transport via ABC system, periplasmatic
   ATP [cytoplasm] + Glycyl-L-asparagine [periplasm] + H2O [cytoplasm] => ADP [cytoplasm] + Glycyl-L-asparagine [cytoplasm] + H+ [cytoplasm] + phosphate [cytoplasm]

196. Glycyl-L-aspartate diffusion extracellular to periplasm
   Glycyl-L-aspartate [extracellular] <=> Glycyl-L-aspartate [periplasm]

197. Glycyl-L-aspartate transport via ABC system, periplasmatic
   ATP [cytoplasm] + Glycyl-L-aspartate [periplasm] + H2O [cytoplasm] => ADP [cytoplasm] + Glycyl-L-aspartate [cytoplasm] + H+ [cytoplasm] + phosphate [cytoplasm]

198. glycine betaine diffusion extracellular to periplasm
   glycine betaine [extracellular] <=> glycine betaine [periplasm]

199. Glycine betaine transport via ABC system, periplasmatic
   ATP [cytoplasm] + glycine betaine [periplasm] + H2O [cytoplasm] => ADP [cytoplasm] + glycine betaine [cytoplasm] + H+ [cytoplasm] + phosphate [cytoplasm]

200. Glycine betaine transport via proton symport, reversible, periplasmatic
   glycine betaine [periplasm] + H+ [periplasm] <=> glycine betaine [cytoplasm] + H+ [cytoplasm]

201. Glycerol 3-phosphate diffusion extracellular to periplasm
   Glycerol 3-phosphate [extracellular] <=> Glycerol 3-phosphate [periplasm]

202. sn-Glycerol 3-phosphate transport via ABC system, periplasmatic, EC 3.6.3.20
   ATP [cytoplasm] + Glycerol 3-phosphate [periplasm] + H2O [cytoplasm] => ADP [cytoplasm] + Glycerol 3-phosphate [cytoplasm] + H+ [cytoplasm] + phosphate [cytoplasm]

203. glycerol-3-phosphate transport in via proton symport irreversible, periplasmatic
   Glycerol 3-phosphate [periplasm] + H+ [periplasm] => Glycerol 3-phosphate [cytoplasm] + H+ [cytoplasm]

204. Gly-Cys diffusion extracellular to periplasm
   Gly-Cys [extracellular] <=> Gly-Cys [periplasm]

205. Gly-Cys ABC transporter, periplasmatic
   ATP [cytoplasm] + Gly-Cys [periplasm] + H2O [cytoplasm] => ADP [cytoplasm] + Gly-Cys [cytoplasm] + H+ [cytoplasm] + phosphate [cytoplasm]

206. Glycerol diffusion extracellular to periplasm
   Glycerol [extracellular] <=> Glycerol [periplasm]

207. Glycerol Transport via Channel, periplasmatic
   Glycerol [cytoplasm] <=> Glycerol [periplasm]

208. Glycyl-L-glutamine diffusion extracellular to periplasm
   Glycyl-L-glutamine [extracellular] <=> Glycyl-L-glutamine [periplasm]

209. Glycyl-L-glutamine transport via ABC system, periplasmatic
   ATP [cytoplasm] + Glycyl-L-glutamine [periplasm] + H2O [cytoplasm] => ADP [cytoplasm] + Glycyl-L-glutamine [cytoplasm] + H+ [cytoplasm] + phosphate [cytoplasm]

210. Glycyl-L-glutamate diffusion extracellular to periplasm
   Glycyl-L-glutamate [extracellular] <=> Glycyl-L-glutamate [periplasm]

211. Glycyl-L-glutamate transport via ABC system, periplasmatic
   ATP [cytoplasm] + Glycyl-L-glutamate [periplasm] + H2O [cytoplasm] => ADP [cytoplasm] + Glycyl-L-glutamate [cytoplasm] + H+ [cytoplasm] + phosphate [cytoplasm]

212. Glycylleucine diffusion extracellular to periplasm
   Glycylleucine [extracellular] <=> Glycylleucine [periplasm]

213. Transport of Glycylleucine by the Apical Pept1 Amino Acid Transporters, periplasmatic
   Glycylleucine [periplasm] + H+ [periplasm] => Glycylleucine [cytoplasm] + H+ [cytoplasm]

214. Glycyl-L-methionine diffusion extracellular to periplasm
   Glycyl-L-methionine [extracellular] <=> Glycyl-L-methionine [periplasm]

215. Glycyl-L-methionine transport via ABC system, periplasmatic
   ATP [cytoplasm] + Glycyl-L-methionine [periplasm] + H2O [cytoplasm] => ADP [cytoplasm] + Glycyl-L-methionine [cytoplasm] + H+ [cytoplasm] + phosphate [cytoplasm]

216. Glycylphenylalanine diffusion extracellular to periplasm
   Glycylphenylalanine [extracellular] <=> Glycylphenylalanine [periplasm]

217. Glycyl-L-phenylalanine transport via ABC system, periplasmatic
   ATP [cytoplasm] + Glycylphenylalanine [periplasm] + H2O [cytoplasm] => ADP [cytoplasm] + Glycylphenylalanine [cytoplasm] + H+ [cytoplasm] + phosphate [cytoplasm]

218. Glycylproline diffusion extracellular to periplasm
   Glycylproline [extracellular] <=> Glycylproline [periplasm]

219. Glycyl-L-proline transport via ABC system, periplasmatic
   ATP [cytoplasm] + Glycylproline [periplasm] + H2O [cytoplasm] => ADP [cytoplasm] + Glycylproline [cytoplasm] + H+ [cytoplasm] + phosphate [cytoplasm]

Subsystem: Transport, periplasmatic